Lipid metabolism > glycerolipid biosynthesis > triacylglycerol > acyl-CoA:diacylglycerol acyltransferase activities > cytosolic acyl-CoA:diacylglycerol acyltransferase (DGAT3)
Sequoiadendron giganteum, MapMan bin assignment (PLAZA 5.0)

Identifier: 5.2.3.1.3
Parent bin: Lipid metabolism > glycerolipid biosynthesis > triacylglycerol > acyl-CoA:diacylglycerol acyltransferase activities

Genes assigned to this bin (2):
- SEGI_24223
- SEGI_38196
